AGORA2 Rikenella microfusus DSM 15922: Lipopolysaccharide biosynthesis
Organism: Rikenella microfusus DSM 15922
30 reactions and 12 genes.

reaction | equation | compartment | EC | gene rule | PMID
3-deoxy-D-manno-octulosonic-acid 8-phosphate synthease, reversible | D-Arabinose 5-phosphate + H2O + Phosphoenolpyruvate <=> 3-Deoxy-D-manno-octulosonate 8-phosphate + phosphate | cytosol | 2.5.1.55 | kdsA [RIKMI_RS0100190] | -
3-deoxy-manno-octulosonate-8-phosphatase | H2O + 3-Deoxy-D-manno-octulosonate 8-phosphate => 3-Deoxy-D-manno-2-octulosonate + phosphate | cytosol | 3.1.3.45 | RIKMI_RS0109750 | -
3-deoxy-manno-octulosonate cytidylyltransferase | CTP + 3-Deoxy-D-manno-2-octulosonate => CMP-3-deoxy-D-manno-octulosonate + Diphosphate | cytosol | 2.7.7.38 | kdsB [RIKMI_RS0109155] | -
3-deoxy-D-manno-octulosonic acid transferase | CMP-3-deoxy-D-manno-octulosonate + KDO-lipid IV(A) <=> CMP + H+ + KDO(2)-lipid IV(A) | cytosol | 2.4.99.13 | RIKMI_RS0106575 | -
Endotoxin Synthesis (lauroyl transferase) | Dodecanoyl-ACP (n-C12:0ACP) + KDO(2)-lipid IV(A) => acyl carrier protein + KDO(2)-lipid IV(A) with laurate | cytosol | 2.3.1.- | RIKMI_RS12970 | -
Endotoxin Synthesis (myristoyl transferase) | KDO(2)-lipid IV(A) with laurate + Myristoyl-ACP (n-C14:0ACP) => acyl carrier protein + KDO(2)-lipid (A) | cytosol | 2.3.1.- | - | -
heptosyltransferase I (LPS core synthesis) | ADP-L-glycero-D-manno-heptose + KDO(2)-lipid (A) => ADP + H+ + heptosyl-kdo2-lipidA | cytosol | 2.4.1.- | - | -
heptosyltransferase II (LPS core synthesis) | ADP-L-glycero-D-manno-heptose + heptosyl-kdo2-lipidA => ADP + H+ + heptosyl-heptosyl-kdo2-lipidA | cytosol | 2.4.1.- | - | -
LPS heptose kinase I (LPS core synthesis) | ATP + heptosyl-heptosyl-kdo2-lipidA => ADP + H+ + phospho-heptosyl-heptosyl-kdo2-lipidA | cytosol | 2.7.1.166 | - | -
heptosyltransferase III (LPS core synthesis) | ADP-L-glycero-D-manno-heptose + phospho-heptosyl-heptosyl-kdo2-lipidA => ADP + H+ + heptosyl-phospho-heptosyl-heptosyl-kdo2-lipidA | cytosol | 2.4.1.- | - | -
LPS heptose kinase II (LPS core synthesis) | ATP + heptosyl-phospho-heptosyl-heptosyl-kdo2-lipidA => ADP + H+ + phospho-heptosyl-phospho-heptosyl-heptosyl-kdo2-lipidA | cytosol | 2.7.1.167 | - | -
3-deoxy-D-manno-octulosonic acid transferase III (LPS core biosynthesis) | CMP-3-deoxy-D-manno-octulosonate + phospho-heptosyl-phospho-heptosyl-heptosyl-kdo2-lipidA => CMP + H+ + kdo-phospho-heptosyl-phospho-heptosyl-heptosyl-kdo2-lipidA | cytosol | 2.4.99.12 | - | -
rhamnosyltransferase I (LPS core biosynthesis) | dTDP-L-rhamnose + kdo-phospho-heptosyl-phospho-heptosyl-heptosyl-kdo2-lipidA => dTDP + H+ + inner core oligosaccharide lipid A (E coli) | cytosol | 2.4.1.- | - | -
glucosyltransferase I (LPS core synthesis) | inner core oligosaccharide lipid A (E coli) + UDPglucose => glucosyl-inner core oligosaccharide lipid A + H+ + UDP | cytosol | 2.4.1.- | - | -
galactosyltransferase I (LPS core synthesis) | glucosyl-inner core oligosaccharide lipid A + UDPglucose => galactosyl-glucosyl-inner core oligosaccharide lipid A + H+ + UDP | cytosol | 2.4.1.- | - | -
glucosyltransferase II (LPS core synthesis) | galactosyl-glucosyl-inner core oligosaccharide lipid A + UDPglucose => glucosyl-galactosyl-glucosyl-inner core oligosaccharide lipid A + H+ + UDP | cytosol | 2.4.1.- | - | -
glucosyltransferase III (LPS core synthesis) | glucosyl-galactosyl-glucosyl-inner core oligosaccharide lipid A + UDPglucose => glucosyl-glucosyl-galactosyl-glucosyl-inner core oligosaccharide lipid A + H+ + UDP | cytosol | 2.4.1.- | - | -
heptosyltransferase IV (LPS core synthesis) | ADP-L-glycero-D-manno-heptose + glucosyl-glucosyl-galactosyl-glucosyl-inner core oligosaccharide lipid A => ADP + core oligosaccharide lipid A + H+ | cytosol | 2.4.1.56 | - | -
3-deoxy-D-manno-octulosonic acid transferase | CMP-3-deoxy-D-manno-octulosonate + 2,3,23-Tetrakis(beta-hydroxymyristoyl)-D-glucosaminyl-1,6-beta-D-glucosamine 1,4-bisphosphate => CMP + H+ + KDO-lipid IV(A) | cytosol | 2.4.99.12 | RIKMI_RS0106575 | -
sedoheptulose 7-phosphate isomerase (reversible) | Sedoheptulose 7-phosphate <=> D-Glycero-D-manno-heptose 7-phosphate | cytosol | 5.3.1.- | - | -
D-glycero-D-manno-heptose 7-phosphate kinase | ATP + D-Glycero-D-manno-heptose 7-phosphate => ADP + D-Glycero-D-manno-heptose 1,7-bisphosphate + H+ | cytosol | 2.7.1.167, 2.7.7.70 | - | -
D-glycero-D-manno-heptose 1,7-bisphosphate phosphatase | D-Glycero-D-manno-heptose 1,7-bisphosphate + H2O => D-Glycero-D-manno-heptose 1-phosphate + phosphate | cytosol | 3.1.3.82, 3.1.3.83 | - | -
D-glycero-D-manno-hepose 1-phosphate adenyltransferase | ATP + D-Glycero-D-manno-heptose 1-phosphate + H+ => ADP-D-glycero-D-manno-heptose + Diphosphate | cytosol | 2.7.1.167, 2.7.7.70 | - | -
ADP-D-glycero-D-manno-heptose epimerase | ADP-D-glycero-D-manno-heptose => ADP-L-glycero-D-manno-heptose | cytosol | 5.1.3.20 | - | -
dTDP-4-dehydrorhamnose reductase, reversible | dTDP-4-dehydro-6-deoxy-L-mannose(2-) + H+ + NADPH <=> dTDP-L-rhamnose + NADP+ | cytosol | 1.1.1.133 | rfbD [RIKMI_RS0106140] or RIKMI_RS0109120 | -
UDP-3-O-acetylglucosamine deacetylase | H2O + UDP-3-O-(3-hydroxytetradecanoyl)-N-acetylglucosamine => Acetate + UDP-3-O-(3-hydroxytetradecanoyl)-D-glucosamine | cytosol | 3.5.1.108 | - | -
UDP-3-O-(3-hydroxymyristoyl)glucosamine acyltransferase | (R)-3-Hydroxytetradecanoyl-[acyl-carrier protein] + UDP-3-O-(3-hydroxytetradecanoyl)-D-glucosamine => acyl carrier protein + H+ + UDP-2,3-bis(3-hydroxytetradecanoyl)glucosamine | cytosol | 2.3.1.191 | lpxD [RIKMI_RS0102150] | -
Lipid A disaccaride synthase | 2,3-Bis(3-hydroxytetradecanoyl)-beta-D-glucosaminyl 1-phosphate + UDP-2,3-bis(3-hydroxytetradecanoyl)glucosamine => H+ + Lipid A Disaccharide + UDP | cytosol | 2.4.1.182 | lpxB [RIKMI_RS0100535] or RIKMI_RS0104285 | -
Tetraacyldisaccharide 4kinase | ATP + Lipid A Disaccharide => ADP + H+ + 2,3,23-Tetrakis(beta-hydroxymyristoyl)-D-glucosaminyl-1,6-beta-D-glucosamine 1,4-bisphosphate | cytosol | 2.7.1.130 | lpxK [RIKMI_RS0105310] | -
UDP-sugar hydrolase | H2O + UDP-2,3-bis(3-hydroxytetradecanoyl)glucosamine => 2 H+ + 2,3-Bis(3-hydroxytetradecanoyl)-beta-D-glucosaminyl 1-phosphate + UMP | cytosol | 3.6.1.45 | RIKMI_RS0106480 | -